Lipoprotein biosynthesis (diacylglyceryl transfer) in Metamycoplasma auris

Class: Protein modification. Proteins placed by automatic annotation (unreviewed entries).

Member: phosphatidylglycerol--prolipoprotein diacylglyceryl transferase (EC 2.5.1.145). Genes: lgt (BCF89_10274, A0A2W7G451)
  L-cysteinyl-[prolipoprotein] + a 1,2-diacyl-sn-glycero-3-phospho-(1'-sn-glycerol) = an S-1,2-diacyl-sn-glyceryl-L-cysteinyl-[prolipoprotein] + sn-glycerol 1-phosphate + H(+) [RHEA:56712]
